# Phenylalanine, tyrosine and tryptophan biosynthesis - Limibacterium fermenti
KEGG pathway lfg00400
Organism: Limibacterium fermenti (Prokaryotes > Bacteria > Bacteroidota > Limibacterium)
The steps and any description are KEGG's general ones. This genome's genes are matched to them by orthology.
Only part of this genome's gene assignments is listed here.
Class: Metabolism > Amino acid metabolism

[Tryptophan biosynthesis, chorismate => tryptophan (module M00023, complete in this genome)]
Step 1: Chorismate => Anthranilate. Chorismate + Ammonia <=> Anthranilate + Pyruvate + H2O (R00985, EC 4.1.3.27). Catalysed by anthranilate synthase component I: ABNK31_13695. Alternatively: Chorismate + L-Glutamine <=> Anthranilate + Pyruvate + L-Glutamate (R00986, EC 4.1.3.27). Catalysed by anthranilate synthase component I: ABNK31_13695.
Step 2: Anthranilate <=> N-(5-Phospho-D-ribosyl)anthranilate. Reaction R01073.
Step 3: N-(5-Phospho-D-ribosyl)anthranilate <=> 1-(2-Carboxyphenylamino)-1-deoxy-D-ribulose 5-phosphate. Reaction R03509.
Step 4: 1-(2-Carboxyphenylamino)-1-deoxy-D-ribulose 5-phosphate <=> Indoleglycerol phosphate. 1-(2-Carboxyphenylamino)-1-deoxy-D-ribulose 5-phosphate <=> Indoleglycerol phosphate + CO2 + H2O (R03508, EC 4.1.1.48). Catalysed by indole-3-glycerol phosphate synthase: trpC (ABNK31_13710).
Step 5: Indoleglycerol phosphate <=> L-Tryptophan. L-Serine + Indoleglycerol phosphate <=> L-Tryptophan + D-Glyceraldehyde 3-phosphate + H2O (R02722, EC 4.2.1.20). Catalysed by tryptophan synthase alpha chain: trpA (ABNK31_13720).

[Further reactions]
- 2-Dehydro-3-deoxy-D-arabino-heptonate 7-phosphate => 3-Dehydroquinate. 2-Dehydro-3-deoxy-D-arabino-heptonate 7-phosphate <=> 3-Dehydroquinate + Orthophosphate (R03083, EC 4.2.3.4). Catalysed by 3-dehydroquinate synthase: aroB (ABNK31_03785).
- 3-Dehydroquinate <=> 3-Dehydroshikimate. 3-Dehydroquinate <=> 3-Dehydroshikimate + H2O (R03084, EC 4.2.1.10). Catalysed by 3-dehydroquinate dehydratase II: aroQ (ABNK31_12790).
- Shikimate 3-phosphate <=> 5-O-(1-Carboxyvinyl)-3-phosphoshikimate. Phosphoenolpyruvate + Shikimate 3-phosphate <=> Orthophosphate + 5-O-(1-Carboxyvinyl)-3-phosphoshikimate (R03460, EC 2.5.1.19). Catalysed by 3-phosphoshikimate 1-carboxyvinyltransferase: aroA (ABNK31_00665).
- 5-O-(1-Carboxyvinyl)-3-phosphoshikimate => Chorismate. 5-O-(1-Carboxyvinyl)-3-phosphoshikimate <=> Chorismate + Orthophosphate (R01714, EC 4.2.3.5). Catalysed by chorismate synthase: aroC (ABNK31_09565).
- Phenylpyruvate <=> L-Phenylalanine. L-Phenylalanine + 2-Oxoglutarate <=> Phenylpyruvate + L-Glutamate (R00694, EC 2.6.1.9). Catalysed by histidinol-phosphate aminotransferase: hisC (ABNK31_07095).
- 3-(4-Hydroxyphenyl)pyruvate <=> L-Tyrosine. L-Tyrosine + 2-Oxoglutarate <=> 3-(4-Hydroxyphenyl)pyruvate + L-Glutamate (R00734, EC 2.6.1.9). Catalysed by histidinol-phosphate aminotransferase: hisC.
- Indoleglycerol phosphate <=> Indole. Indoleglycerol phosphate <=> Indole + D-Glyceraldehyde 3-phosphate (R02340, EC 4.2.1.20). Catalysed by tryptophan synthase alpha chain: trpA.
- Indole => L-Tryptophan. L-Serine + Indole <=> L-Tryptophan + H2O (R00674, EC 4.2.1.20). Catalysed by tryptophan synthase alpha chain: trpA.

[Modules complete in this genome]
- Tryptophan biosynthesis, chorismate => tryptophan (M00023)
